Menaquinone biosynthesis in Pyrodictium delaneyi Su06

Genome GCF_001412615.1 (Crenarchaeota); 4 of 12 orthologous groups present.

- MenE/FadK, O-succinylbenzoic acid-CoA ligase (COG0318; EC 6.2.1.26): Pyrde_RS01085 (WP_082419379.1, 486 aa), Pyrde_RS02165 (WP_055407811.1, 601 aa)
- FadM, 1,4-dihydroxy-2-naphthoyl-CoA hydrolase (COG0824; EC 3.1.2.28): Pyrde_RS01175 (WP_055407495.1, 149 aa)
- MqnA, Chorismate dehydratase (COG1427; EC 4.2.1.151): Pyrde_RS08840 (WP_143522127.1, 257 aa)
- MqnD, 1,4-dihydroxy-6-naphtoate synthase (COG2107; EC 4.1.-.-): Pyrde_RS08790 (WP_082419593.1, 283 aa)
Not found in this genome: MenF (COG1169), MenD (COG1165), MenH (COG0596), MenC (COG1441), MenB (COG0447), MenA (COG1575), Add (COG1816), MtnN (COG0775)
